AGORA2 Bacteroides dorei CL02T00C15: Unassigned
Organism: Bacteroides dorei CL02T00C15
4 reactions and 8 genes.

1. Oxaloacetate Decarboxylase (OAADC), EC 1.1.1.38, 1.1.1.40, 4.1.1.-, 4.1.1.3
   proton + Oxaloacetate => Carbon dioxide + Pyruvate  (cytosol)
   Genes: HMPREF1063_RS19575 or (HMPREF1063_RS06850 or HMPREF1063_RS19580) or (HMPREF1063_RS19585 or HMPREF1063_RS22860)
   KEGG R00219; MetaNetX MNXR102097

2. ATP:(R)-Glycerate 3-Phosphotransferase Ec:2.7.1.31 (r0339)
   ATP + D-glycerate => 3-Phospho-D-glycerate + ADP + proton  (cytosol)
   Genes: HMPREF1063_RS00130 or HMPREF1063_RS10100
   MetaNetX MNXR2756

3. Isocitrate:NADP+ Oxidoreductase (Decarboxylating) Ec:1.1.1.42 (r0422)
   Isocitrate + Nicotinamide adenine dinucleotide phosphate <=> oxalatosuccinate(3-) + proton + Nicotinamide adenine dinucleotide phosphate - reduced  (cytosol)
   Genes: HMPREF1063_RS19515
   KEGG R01899; MetaNetX MNXR105340

4. Oxalosuccinate:NADP+ Oxidoreductase (Decarboxylating) Ec:1.1.1.42 (r0082)
   oxalatosuccinate(3-) + proton => 2-Oxoglutarate + Carbon dioxide  (cytosol)
   Genes: HMPREF1063_RS19515
   KEGG R00268; MetaNetX MNXR105305